Cell cycle organisation > organellar DNA replication > single-stranded DNA (ssDNA) maintenance
Asparagus officinalis, MapMan bin assignment (PLAZA 5.0)

Identifier: 13.5.5
Parent bin: Cell cycle organisation > organellar DNA replication
Child terms with annotated genes: Cell cycle organisation > organellar DNA replication > single-stranded DNA (ssDNA) maintenance > ssDNA-binding protein (SSB) (4); Cell cycle organisation > organellar DNA replication > single-stranded DNA (ssDNA) maintenance > ssDNA-binding protein (OSB) (5)

Cell cycle organisation > organellar DNA replication > single-stranded DNA (ssDNA) maintenance > ssDNA-binding protein (SSB) (4):
- evm.TU.AsparagusV1_01.406.V1.1
- evm.TU.AsparagusV1_05.3120.V1.1
- evm.TU.AsparagusV1_07.3280.V1.1
- evm.TU.AsparagusV1_09.1559.V1.1

Cell cycle organisation > organellar DNA replication > single-stranded DNA (ssDNA) maintenance > ssDNA-binding protein (OSB) (5):
evm.TU.AsparagusV1_03.581.V1.1, evm.TU.AsparagusV1_04.1373.V1.1, evm.TU.AsparagusV1_05.2485.V1.1, evm.TU.AsparagusV1_07.2946.V1.1, evm.TU.AsparagusV1_Unassigned.33.V1.1
